Glycogen biosynthesis in Trinickia caryophylli

Class: Glycan biosynthesis. Proteins placed by automatic annotation (unreviewed entries).

Other members. Genes: glgB (SAMN06295900_105372, A0A1X7EGK3)
